Polyketide sugar unit biosynthesis - Pedobacter gandavensis
KEGG pathway pgj00523
Organism: Pedobacter gandavensis (Prokaryotes > Bacteria > Bacteroidota > Pedobacter)
Derived from the reference map by orthology, which does not show that the pathway is active here.
Class: Metabolism > Metabolism of terpenoids and polyketides

[dTDP-L-Rha biosynthesis, Glc-1P => dTDP-L-Rha (module M00793, complete in this genome)]
Step 1: D-Glucose 1-phosphate => dTDP-glucose. dTTP + D-Glucose 1-phosphate <=> Diphosphate + dTDP-glucose (R02328, EC 2.7.7.24). Catalysed by glucose-1-phosphate thymidylyltransferase: rfbA (QG516_12510), rfbA (QG516_13380).
Step 2: dTDP-glucose => dTDP-4-oxo-6-deoxy-D-glucose. dTDP-glucose <=> dTDP-4-oxo-6-deoxy-D-glucose + H2O (R06513, EC 4.2.1.46). Catalysed by dTDP-glucose 4,6-dehydratase: rfbB (QG516_11745), QG516_11760, rfbB (QG516_12520).
Step 3: dTDP-4-oxo-6-deoxy-D-glucose <=> dTDP-4-dehydro-beta-L-rhamnose (R06514, EC 5.1.3.13). Catalysed by dTDP-4-dehydrorhamnose 3,5-epimerase: rfbC (QG516_16590).
Step 4: dTDP-4-dehydro-beta-L-rhamnose => dTDP-L-rhamnose. dTDP-L-rhamnose + NADP+ <=> dTDP-4-dehydro-beta-L-rhamnose + NADPH + H+ (R02777, EC 1.1.1.133). Catalysed by dTDP-4-dehydrorhamnose reductase: QG516_10465, rfbD (QG516_12515), QG516_13125.

[Modules complete in this genome]
  dTDP-L-Rha biosynthesis, Glc-1P => dTDP-L-Rha (M00793)
